Fluorobenzoate degradation - Oxynema aestuarii
KEGG pathway oxy00364
Organism: Oxynema aestuarii (Prokaryotes > Bacteria > Cyanobacteriota > Oxynema)
Derived from the reference map by orthology, which does not show that the pathway is active here.
Class: Metabolism > Xenobiotics biodegradation and metabolism

[Reactions]
- 5-Fluoromuconolactone => 2-Maleylacetate. 5-Fluoromuconolactone + H2O <=> 2-Maleylacetate + Hydrofluoric acid (R08120, EC 3.1.1.45). Catalysed by carboxymethylenebutenolidase: HCG48_07960, HCG48_13960.
- 4-Fluoromuconolactone => 2-Maleylacetate. 4-Fluoromuconolactone + H2O <=> 2-Maleylacetate + Hydrofluoric acid (R08121, EC 3.1.1.45). Catalysed by carboxymethylenebutenolidase: HCG48_07960, HCG48_13960.
